A KEGG organism pathway
Organism: Luteolibacter luteus (Prokaryotes > Bacteria > Verrucomicrobiota > Luteolibacter)
Genes are placed on KEGG's reference pathway by orthology. The organism may not use every step.

[Reactions]
L-Tyrosine => L-Tyrosyl-tRNA(Tyr). ATP + L-Tyrosine + tRNA(Tyr) <=> AMP + Diphosphate + L-Tyrosyl-tRNA(Tyr) (R02918, EC 6.1.1.1). Catalysed by tyrosyl-tRNA synthetase: HHL09_18570.
L-Alanine => L-Alanyl-tRNA. ATP + L-Alanine + tRNA(Ala) <=> AMP + Diphosphate + L-Alanyl-tRNA (R03038, EC 6.1.1.7). Catalysed by alanyl-tRNA synthetase: alaS (HHL09_12485).
L-Arginine => L-Arginyl-tRNA(Arg). ATP + L-Arginine + tRNA(Arg) <=> AMP + Diphosphate + L-Arginyl-tRNA(Arg) (R03646, EC 6.1.1.19). Catalysed by arginyl-tRNA synthetase: argS (HHL09_25800).
L-Asparagine => L-Asparaginyl-tRNA(Asn). ATP + L-Asparagine + tRNA(Asn) <=> AMP + Diphosphate + L-Asparaginyl-tRNA(Asn) (R03648, EC 6.1.1.22). Catalysed by asparaginyl-tRNA synthetase: asnS (HHL09_18380).
L-Asparaginyl-tRNA(Asn) => L-Aspartyl-tRNA(Asn). L-Asparaginyl-tRNA(Asn) + L-Glutamate + Orthophosphate + ADP <=> L-Aspartyl-tRNA(Asn) + L-Glutamine + ATP + H2O (R04212, EC 6.3.5.6). Catalysed by aspartyl-tRNA(Asn)/glutamyl-tRNA(Gln) amidotransferase subunit A: gatA (HHL09_22625); aspartyl-tRNA(Asn)/glutamyl-tRNA(Gln) amidotransferase subunit B: gatB (HHL09_02095); aspartyl-tRNA(Asn)/glutamyl-tRNA(Gln) amidotransferase subunit C: gatC (HHL09_22620).
L-Cysteine => L-Cysteinyl-tRNA(Cys). ATP + L-Cysteine + tRNA(Cys) <=> AMP + Diphosphate + L-Cysteinyl-tRNA(Cys) (R03650, EC 6.1.1.16). Catalysed by cysteinyl-tRNA synthetase: HHL09_22835.
L-Glutamine => Glutaminyl-tRNA. ATP + L-Glutamine + tRNA(Gln) <=> AMP + Diphosphate + Glutaminyl-tRNA (R03652, EC 6.1.1.18). Catalysed by glutaminyl-tRNA synthetase: HHL09_16820.
Glutaminyl-tRNA => L-Glutamyl-tRNA(Gln). Glutaminyl-tRNA + L-Glutamate + Orthophosphate + ADP <=> L-Glutamyl-tRNA(Gln) + L-Glutamine + ATP + H2O (R03905, EC 6.3.5.7). Catalysed by aspartyl-tRNA(Asn)/glutamyl-tRNA(Gln) amidotransferase subunit A: gatA; aspartyl-tRNA(Asn)/glutamyl-tRNA(Gln) amidotransferase subunit B: gatB; aspartyl-tRNA(Asn)/glutamyl-tRNA(Gln) amidotransferase subunit C: gatC.
Glycine => Glycyl-tRNA(Gly). ATP + Glycine + tRNA(Gly) <=> AMP + Diphosphate + Glycyl-tRNA(Gly) (R03654, EC 6.1.1.14). Catalysed by glycyl-tRNA synthetase: HHL09_08385.
L-Histidine => L-Histidyl-tRNA(His). ATP + L-Histidine + tRNA(His) <=> AMP + Diphosphate + L-Histidyl-tRNA(His) (R03655, EC 6.1.1.21). Catalysed by histidyl-tRNA synthetase: hisS (HHL09_05765).
L-Isoleucine => L-Isoleucyl-tRNA(Ile). ATP + L-Isoleucine + tRNA(Ile) <=> AMP + Diphosphate + L-Isoleucyl-tRNA(Ile) (R03656, EC 6.1.1.5). Catalysed by isoleucyl-tRNA synthetase: ileS (HHL09_13980).
L-Leucine => L-Leucyl-tRNA. ATP + L-Leucine + tRNA(Leu) <=> AMP + Diphosphate + L-Leucyl-tRNA (R03657, EC 6.1.1.4). Catalysed by leucyl-tRNA synthetase: HHL09_11805.
L-Lysine => L-Lysyl-tRNA. ATP + L-Lysine + tRNA(Lys) <=> AMP + Diphosphate + L-Lysyl-tRNA (R03658, EC 6.1.1.6). Catalysed by lysyl-tRNA synthetase, class II: lysS (HHL09_08930).
L-Methionine => L-Methionyl-tRNA. ATP + L-Methionine + tRNA(Met) <=> AMP + Diphosphate + L-Methionyl-tRNA (R03659, EC 6.1.1.10). Catalysed by methionyl-tRNA synthetase: HHL09_16195.
L-Methionyl-tRNA + 10-Formyltetrahydrofolate <=> Tetrahydrofolate + N-Formylmethionyl-tRNA (R03940, EC 2.1.2.9). Catalysed by methionyl-tRNA formyltransferase: HHL09_17975.
L-Phenylalanine => L-Phenylalanyl-tRNA(Phe). ATP + L-Phenylalanine + tRNA(Phe) <=> AMP + Diphosphate + L-Phenylalanyl-tRNA(Phe) (R03660, EC 6.1.1.20). Catalysed by phenylalanyl-tRNA synthetase alpha chain: pheS (HHL09_17405); phenylalanyl-tRNA synthetase beta chain: HHL09_17400.
L-Proline => L-Prolyl-tRNA(Pro). ATP + L-Proline + tRNA(Pro) <=> AMP + Diphosphate + L-Prolyl-tRNA(Pro) (R03661, EC 6.1.1.15). Catalysed by prolyl-tRNA synthetase: HHL09_08315.
L-Serine => L-Seryl-tRNA(Ser). ATP + L-Serine + tRNA(Ser) <=> AMP + Diphosphate + L-Seryl-tRNA(Ser) (R03662, EC 6.1.1.11). Catalysed by seryl-tRNA synthetase: serS (HHL09_14195).
L-Threonine => L-Threonyl-tRNA(Thr). ATP + L-Threonine + tRNA(Thr) <=> AMP + Diphosphate + L-Threonyl-tRNA(Thr) (R03663, EC 6.1.1.3). Catalysed by threonyl-tRNA synthetase: HHL09_20850.
L-Tryptophan => L-Tryptophanyl-tRNA(Trp). ATP + L-Tryptophan + tRNA(Trp) <=> AMP + Diphosphate + L-Tryptophanyl-tRNA(Trp) (R03664, EC 6.1.1.2). Catalysed by tryptophanyl-tRNA synthetase: trpS (HHL09_01075).
L-Valine => L-Valyl-tRNA(Val). ATP + L-Valine + tRNA(Val) <=> AMP + Diphosphate + L-Valyl-tRNA(Val) (R03665, EC 6.1.1.9). Catalysed by valyl-tRNA synthetase: HHL09_21695.
L-Aspartate => L-Aspartyl-tRNA(Asp). tRNA(Asp) + L-Aspartate + ATP <=> L-Aspartyl-tRNA(Asp) + Diphosphate + AMP (R05577, EC 6.1.1.12). Catalysed by aspartyl-tRNA synthetase: aspS (HHL09_05775).
L-Serine => L-Seryl-tRNA(Sec). ATP + L-Serine + tRNA(Sec) <=> AMP + Diphosphate + L-Seryl-tRNA(Sec) (R08218, EC 6.1.1.11). Catalysed by seryl-tRNA synthetase: serS.

[Other genes on the map]
HHL09_05645: tRNA-Ala [K14218]
HHL09_15705: tRNA-Ala [K14218]
HHL09_23055: tRNA-Ala [K14218]
HHL09_02270: tRNA-Ala [K14218]
HHL09_17120: tRNA-Arg [K14219]
HHL09_03745: tRNA-Arg [K14219]
HHL09_08110: tRNA-Arg [K14219]
HHL09_18040: tRNA-Asn [K14220]
HHL09_01520: tRNA-Asp [K14221]
HHL09_01300: tRNA-Gln [K14223]
HHL09_10810: tRNA-Glu [K14224]
HHL09_10270: tRNA-Gly [K14225]
HHL09_09190: tRNA-Gly [K14225]
HHL09_10265: tRNA-Gly [K14225]
HHL09_03420: tRNA-His [K14226]
HHL09_15710: tRNA-Ile [K14227]
HHL09_23060: tRNA-Ile [K14227]
HHL09_00975: tRNA-Leu [K14228]
HHL09_04770: tRNA-Leu [K14228]
HHL09_03310: tRNA-Leu [K14228]
HHL09_08005: tRNA-Lys [K14229]
HHL09_01395: tRNA-Lys [K14229]
HHL09_04340: tRNA-Met [K14230]
HHL09_20155: tRNA-Ile [K14230]
HHL09_09755: tRNA-Met [K14230]
HHL09_04690: tRNA-Phe [K14231]
HHL09_11010: tRNA-Pro [K14232]
HHL09_03680: tRNA-Pro [K14232]
HHL09_17500: tRNA-Pro [K14232]
HHL09_16610: tRNA-Ser [K14233]
HHL09_22980: tRNA-Thr [K14234]
HHL09_02930: tRNA-Thr [K14234]
HHL09_17600: tRNA-Thr [K14234]
HHL09_17610: tRNA-Trp [K14235]
HHL09_15265: tRNA-Tyr [K14236]
HHL09_23995: tRNA-Val [K14237]
HHL09_03110: tRNA-Val [K14237]

This pathway is Aminoacyl-tRNA biosynthesis - Luteolibacter luteus.
KEGG pathway luo00970
Class: Genetic Information Processing > Translation
